# Protein homeostasis > ubiquitin-proteasome system > ubiquitin-fold protein conjugation > UFM conjugation > UFM-ligase E3 protein

Organism: Musa acuminata
Source: MapMan bin assignment (PLAZA 5.0)

Genes assigned to this bin (1):
- Ma05_g06990

Identifier: 19.2.2.6.4
Parent bin: Protein homeostasis > ubiquitin-proteasome system > ubiquitin-fold protein conjugation > UFM conjugation
